A KEGG organism pathway
Organism: Shewanella oncorhynchi (Prokaryotes > Bacteria > other Gammaproteobacteria > Shewanella)
Projected from a reference pathway through KEGG orthologs, so not all of it need apply to this organism.

Genes
- RA178_00215: 16S ribosomal RNA [K01977]
- RA178_00965: 16S ribosomal RNA [K01977]
- RA178_01290: 16S ribosomal RNA [K01977]
- RA178_02220: 16S ribosomal RNA [K01977]
- RA178_04005: 16S ribosomal RNA [K01977]
- RA178_08715: 16S ribosomal RNA [K01977]
- RA178_16855: 16S ribosomal RNA [K01977]
- RA178_19765: 16S ribosomal RNA [K01977]
- RA178_20850: 16S ribosomal RNA [K01977]
- RA178_21970: 16S ribosomal RNA [K01977]
- RA178_00220: 23S ribosomal RNA [K01980]
- RA178_00980: 23S ribosomal RNA [K01980]
- RA178_01295: 23S ribosomal RNA [K01980]
- RA178_02235: 23S ribosomal RNA [K01980]
- RA178_04010: 23S ribosomal RNA [K01980]
- RA178_08730: 23S ribosomal RNA [K01980]
- RA178_16850: 23S ribosomal RNA [K01980]
- RA178_19760: 23S ribosomal RNA [K01980]
- RA178_20845: 23S ribosomal RNA [K01980]
- RA178_21965: 23S ribosomal RNA [K01980]
- rrf (RA178_00225): 5S ribosomal RNA [K01985]
- rrf (RA178_00985): 5S ribosomal RNA [K01985]
- rrf (RA178_01300): 5S ribosomal RNA [K01985]
- rrf (RA178_02240): 5S ribosomal RNA [K01985]
- rrf (RA178_02250): 5S ribosomal RNA [K01985]
- rrf (RA178_04015): 5S ribosomal RNA [K01985]
- rrf (RA178_08735): 5S ribosomal RNA [K01985]
- rrf (RA178_16845): 5S ribosomal RNA [K01985]
- rrf (RA178_19755): 5S ribosomal RNA [K01985]
- rrf (RA178_20840): 5S ribosomal RNA [K01985]
- rrf (RA178_21960): 5S ribosomal RNA [K01985]
- rpsA (RA178_11155): 30S ribosomal protein S1 [K02945]
- rpsB (RA178_15145): 30S ribosomal protein S2 [K02967]
- rpsC (RA178_01125): 30S ribosomal protein S3 [K02982]
- rpsD (RA178_01215): 30S ribosomal protein S4 [K02986]
- rpsE (RA178_01180): 30S ribosomal protein S5 [K02988]
- rpsF (RA178_03485): 30S ribosomal protein S6 [K02990]
- rpsG (RA178_01075): 30S ribosomal protein S7 [K02992]
- rpsH (RA178_01165): 30S ribosomal protein S8 [K02994]
- rpsI (RA178_03445): 30S ribosomal protein S9 [K02996]
- rpsJ (RA178_01090): 30S ribosomal protein S10 [K02946]
- rpsK (RA178_01210): 30S ribosomal protein S11 [K02948]
- rpsL (RA178_01070): 30S ribosomal protein S12 [K02950]
- rpsM (RA178_01205): 30S ribosomal protein S13 [K02952]
- rpsN (RA178_01160): 30S ribosomal protein S14 [K02954]
- rpsO (RA178_05425): 30S ribosomal protein S15 [K02956]
- rpsP (RA178_16100): 30S ribosomal protein S16 [K02959]
- rpsQ (RA178_01140): 30S ribosomal protein S17 [K02961]
- rpsR (RA178_03495): 30S ribosomal protein S18 [K02963]
- rpsS (RA178_01115): 30S ribosomal protein S19 [K02965]
- rpsT (RA178_16705): 30S ribosomal protein S20 [K02968]
- rpsU (RA178_16410): 30S ribosomal protein S21 [K02970]
- rplA (RA178_01045): 50S ribosomal protein L1 [K02863]
- rplB (RA178_01110): 50S ribosomal protein L2 [K02886]
- rplC (RA178_01095): 50S ribosomal protein L3 [K02906]
- rplD (RA178_01100): 50S ribosomal protein L4 [K02926]
- rplE (RA178_01155): 50S ribosomal protein L5 [K02931]
- rplF (RA178_01170): 50S ribosomal protein L6 [K02933]
- rplI (RA178_03500): 50S ribosomal protein L9 [K02939]
- rplJ (RA178_01050): 50S ribosomal protein L10 [K02864]
- rplK (RA178_01040): 50S ribosomal protein L11 [K02867]
- rplL (RA178_01055): 50S ribosomal protein L7/L12 [K02935]
- rplM (RA178_03440): 50S ribosomal protein L13 [K02871]
- rplN (RA178_01145): 50S ribosomal protein L14 [K02874]
- rplO (RA178_01190): 50S ribosomal protein L15 [K02876]
- rplP (RA178_01130): 50S ribosomal protein L16 [K02878]
- rplQ (RA178_01225): 50S ribosomal protein L17 [K02879]
- rplR (RA178_01175): 50S ribosomal protein L18 [K02881]
- rplS (RA178_16085): 50S ribosomal protein L19 [K02884]
- rplT (RA178_11515): 50S ribosomal protein L20 [K02887]
- rplU (RA178_17145): 50S ribosomal protein L21 [K02888]
- rplV (RA178_01120): 50S ribosomal protein L22 [K02890]
- rplW (RA178_01105): 50S ribosomal protein L23 [K02892]
- rplX (RA178_01150): 50S ribosomal protein L24 [K02895]
- rplY (RA178_12740): 50S ribosomal protein L25 [K02897]
- rpmA (RA178_17140): 50S ribosomal protein L27 [K02899]
- rpmB (RA178_02055): 50S ribosomal protein L28 [K02902]
- rpmC (RA178_01135): 50S ribosomal protein L29 [K02904]
- rpmD (RA178_01185): 50S ribosomal protein L30 [K02907]
- rpmE (RA178_02595): 50S ribosomal protein L31 [K02909]
- rpmF (RA178_13880): 50S ribosomal protein L32 [K02911]
- rpmG (RA178_02060): 50S ribosomal protein L33 [K02913]
- rpmH (RA178_22120): 50S ribosomal protein L34 [K02914]
- rpmI (RA178_11510): 50S ribosomal protein L35 [K02916]
- rpmJ (RA178_01200): 50S ribosomal protein L36 [K02919]

The pathway described above: Ribosome - Shewanella oncorhynchi
KEGG pathway sog03010
Class: Genetic Information Processing > Translation
